Organism: Mimulus guttatus
Source: MguttatusCyc enzyme list, placed on PMN pathways by enzyme name (computationally predicted pathway/genome database)
The source copy stores no step order; order and directions below are inferred from shared metabolites.

Reaction steps:
1. L-glutamate + H+ => 4-aminobutanoate + CO2 (EC 4.1.1.15)
   enzyme: glutamate decarboxylase A, encoded by Migut.H02244, Migut.D02050
2. 4-aminobutanoate + 2-oxoglutarate => succinate semialdehyde + L-glutamate (EC 2.6.1.19)
   enzyme: 4-aminobutyrate aminotransferase, encoded by Migut.M00096
3. succinate semialdehyde + H2O + NAD+ => succinate + NADH + 2 H+ (EC 1.2.1.24)
   enzyme: succinate semialdehyde dehydrogenase (NAD+), encoded by Migut.M01503, Migut.D00779
4. 2 L-glutamate + 2 oxidized ferredoxin [iron-sulfur] cluster <=> 2-oxoglutarate + L-glutamine + 2 reduced ferredoxin [iron-sulfur] cluster + 2 H+ (EC 1.4.7.1)
   enzyme: glutamate dehydrogenase (ferredoxin), encoded by Migut.J01662

Genes (6): Migut.H02244, Migut.D02050, Migut.M00096, Migut.M01503, Migut.D00779, Migut.J01662

This is the pathway GABA shunt II

Identifier: PWY-8346
Pathway class: 4-Aminobutanoate Degradation; L-glutamate Degradation
Sub-pathways: 4-aminobutanoate degradation I
Expected taxonomic range: Viridiplantae; Cyanobacteriota
